EMBL GEMs Xanthobacter autotrophicus Py2: Cofactor and Prosthetic Group Biosynthesis
Organism: Xanthobacter autotrophicus Py2
141 reactions and 118 genes.
The model file names no subsystems; reactions are grouped by the subsystem or pathway that their identifiers have in BiGG, VMH, KEGG or MetaCyc, so a group may be only a fragment of its pathway.

reaction | equation | compartment | EC | gene rule | PMID
ADCS: 4-amino-4-deoxychorismate synthase | Chorismate + L-Glutamine => 4-amino-4-deoxychorismate + L-Glutamate | cytosol | 2.6.1.85 | WP_012115557.1 and WP_012116347.1 | -
ADCL: 4-aminobenzoate synthase | 4-amino-4-deoxychorismate => 4-Aminobenzoate + H+ + Pyruvate | cytosol | 4.1.3.38 | WP_012115111.1 or WP_012115556.1 | -
DHPS2: Dihydropteroate synthase | 4-Aminobenzoate + 6-hydroxymethyl-dihydropterin pyrophosphate => Dihydropteroate + Diphosphate | cytosol | 2.5.1.15 | WP_081437170.1 | -
DHFS: Dihydrofolate synthase | ATP + Dihydropteroate + L-Glutamate => ADP + 7,8-Dihydrofolate + H+ + Phosphate | cytosol | 6.3.2.17 | WP_012113720.1 | -
DHFR: Dihydrofolate reductase | 7,8-Dihydrofolate + H+ + NADPH <=> NADP+ + 5,6,7,8-Tetrahydrofolate | cytosol | 1.5.1.3 | WP_012113441.1 | -
DXPS: 1-deoxy-D-xylulose 5-phosphate synthase | Glyceraldehyde 3-phosphate + H+ + Pyruvate => CO2 + 1-deoxy-D-xylulose 5-phosphate | cytosol | 2.2.1.7 | - | -
DXPRIi: 1-deoxy-D-xylulose reductoisomerase | 1-deoxy-D-xylulose 5-phosphate + H+ + NADPH => 2-C-methyl-D-erythritol 4-phosphate + NADP+ | cytosol | 1.1.1.267 | WP_012116403.1 | -
MEPCT: 2-C-methyl-D-erythritol 4-phosphate cytidylyltransferase | 2-C-methyl-D-erythritol 4-phosphate + CTP + H+ => 4-(cytidine 5'-diphospho)-2-C-methyl-D-erythritol + Diphosphate | cytosol | 2.7.7.60 | - | -
CDPMEK: 4-(cytidine 5'-diphospho)-2-C-methyl-D-erythritol kinase | 4-(cytidine 5'-diphospho)-2-C-methyl-D-erythritol + ATP => 2-phospho-4-(cytidine 5'-diphospho)-2-C-methyl-D-erythritol + ADP + H+ | cytosol | 2.7.1.148 | WP_012113401.1 | -
MECDPS: 2-C-methyl-D-erythritol 2,4-cyclodiphosphate synthase | 2-phospho-4-(cytidine 5'-diphospho)-2-C-methyl-D-erythritol => 2-C-methyl-D-erythritol 2,4-cyclodiphosphate + CMP | cytosol | 4.6.1.12 | WP_012116372.1 | -
MECDPDH2: 2C-methyl-D-erythritol 2,4 cyclodiphosphate dehydratase | 2-C-methyl-D-erythritol 2,4-cyclodiphosphate + NADH => 1-hydroxy-2-methyl-2-(E)-butenyl 4-diphosphate + H2O + NAD+ | cytosol | - | WP_012113912.1 or WP_012116002.1 | -
DMPPS: 1-hydroxy-2-methyl-2-(E)-butenyl 4-diphosphate reductase (dmpp) | H+ + 1-hydroxy-2-methyl-2-(E)-butenyl 4-diphosphate + NADH => Dimethylallyl diphosphate + H2O + NAD+ | cytosol | 1.17.1.2 | WP_012114257.1 or WP_012114375.1 | -
DMATT: Dimethylallyltranstransferase | Dimethylallyl diphosphate + Isopentenyl diphosphate => Geranyl diphosphate + Diphosphate | cytosol | 2.5.1.1 | WP_012113393.1 or WP_081437135.1 | -
GRTT: Geranyltranstransferase | Geranyl diphosphate + Isopentenyl diphosphate => Farnesyl diphosphate + Diphosphate | cytosol | 2.5.1.10 | WP_012113393.1 or WP_012115553.1 or WP_081437135.1 | -
HEMEOS: Heme O synthase | Farnesyl diphosphate + H2O + Protoheme => Heme O + Diphosphate | cytosol | 2.5.1.- | WP_012116616.1 | -
OCTDPS: Octaprenyl pyrophosphate synthase | Farnesyl diphosphate + 5 Isopentenyl diphosphate => All-trans-Octaprenyl diphosphate + 5 Diphosphate | cytosol | 2.5.1.90 | WP_012113393.1 | -
DHNAOT: 1,4-dihydroxy-2-naphthoate octaprenyltransferase | 1,4-Dihydroxy-2-naphthoate + All-trans-Octaprenyl diphosphate => 2-Demethylmenaquinone 8 + CO2 + H+ + Diphosphate | cytosol | - | - | -
AMMQT8_2: S-adenosylmethione:2-demethylmenaquinone methyltransferase | 2-Demethylmenaquinone 8 + S-Adenosyl-L-methionine => S-Adenosyl-L-homocysteine + H+ + Menaquinone 8 | cytosol | - | WP_049775906.1 | -
ASPO4: L-aspartate oxidase | L-Aspartate + Menaquinone 8 => H+ + Iminoaspartate + Menaquinol 8 | cytosol | - | WP_012115905.1 | -
QULNS: Quinolinate synthase | Dihydroxyacetone phosphate + Iminoaspartate => 2 H2O + Phosphate + Quinolinate | cytosol | 2.5.1.72 | WP_012113203.1 | -
NNDPR: Nicotinate-nucleotide diphosphorylase (carboxylating) | 2 H+ + 5-Phospho-alpha-D-ribose 1-diphosphate + Quinolinate => CO2 + Nicotinate D-ribonucleotide + Diphosphate | cytosol | 2.4.2.19 | WP_011995826.1 or WP_012113201.1 | -
UDCPDPS: Undecaprenyl diphosphate synthase | Farnesyl diphosphate + 8 Isopentenyl diphosphate => 8 Diphosphate + Undecaprenyl diphosphate | cytosol | 2.5.1, 2.5.1.31, 2.5.1. | WP_012116405.1 | -
IPDDI: Isopentenyl-diphosphate D-isomerase | Isopentenyl diphosphate <=> Dimethylallyl diphosphate | cytosol | 5.3.3.2 | WP_012116102.1 | -
IPDPS: 1-hydroxy-2-methyl-2-(E)-butenyl 4-diphosphate reductase (ipdp) | H+ + 1-hydroxy-2-methyl-2-(E)-butenyl 4-diphosphate + NADH => H2O + Isopentenyl diphosphate + NAD+ | cytosol | 1.17.1.2 | WP_012114257.1 or WP_012114375.1 | -
PDX5PS: Pyridoxine 5'-phosphate synthase | 1-deoxy-D-xylulose 5-phosphate + NAD+ + O-Phospho-4-hydroxy-L-threonine => CO2 + H+ + 2 H2O + NADH + Pyridoxine 5'-phosphate + Phosphate | cytosol | - | WP_012114825.1 and WP_012115850.1 | -
PDX5POi: Pyridoxine 5'-phosphate oxidase | O2 + Pyridoxine 5'-phosphate => Hydrogen peroxide + Pyridoxal 5'-phosphate | cytosol | 1.4.3.5 | WP_041575493.1 | -
ALATA_D2: D-alanine transaminase | D-Alanine + Pyridoxal 5'-phosphate => Pyridoxamine 5'-phosphate + Pyruvate | cytosol | - | WP_041576061.1 | -
HYPOE: Hypothetical enyme | H2O + Pyridoxamine 5'-phosphate => Phosphate + Pyridoxamine | cytosol | 3.1.3.74 | - | -
PYDAMK: Pyridoxamine kinase | ATP + Pyridoxamine => ADP + H+ + Pyridoxamine 5'-phosphate | cytosol | 2.7.1.35 | WP_012113345.1 | -
PYAM5PO: Pyridoxamine 5'-phosphate oxidase | H2O + O2 + Pyridoxamine 5'-phosphate => Hydrogen peroxide + Ammonium + Pyridoxal 5'-phosphate | cytosol | 1.4.3.5 | WP_041575493.1 | -
ALATA_L2: Alanine transaminase | L-Alanine + Pyridoxal 5'-phosphate => Pyridoxamine 5'-phosphate + Pyruvate | cytosol | - | WP_041576061.1 | -
PYDXPP: Pyridoxal 5-phosphate phosphatase | H2O + Pyridoxal 5'-phosphate => Phosphate + Pyridoxal | cytosol | 3.1.3.74 | WP_012113345.1 | -
PYDXK: Pyridoxal kinase | ATP + Pyridoxal => ADP + H+ + Pyridoxal 5'-phosphate | cytosol | 2.7.1.35 | WP_012113345.1 | -
PDXPP: Pyridoxine 5-phosphate phosphatase | H2O + Pyridoxine 5'-phosphate => Phosphate + Pyridoxine | cytosol | 3.1.3.74 | WP_012113345.1 | -
PYDXNK: Pyridoxine kinase | ATP + Pyridoxine => ADP + H+ + Pyridoxine 5'-phosphate | cytosol | 2.7.1.35 | WP_012113345.1 | -
THZPSN: Thiazole phosphate synthesis | ATP + L-Cysteine + 1-deoxy-D-xylulose 5-phosphate + L-Tyrosine => 4-Methyl-5-(2-phosphoethyl)-thiazole + L-Alanine + AMP + CO2 + H+ + H2O + Diphosphate + 4-Hydroxy-benzyl alcohol | cytosol | - | WP_012114251.1 or WP_012114253.1 or WP_012116251.1 | -
TMPPP: Thiamine-phosphate diphosphorylase | 2-Methyl-4-amino-5-hydroxymethylpyrimidine diphosphate + 4-Methyl-5-(2-phosphoethyl)-thiazole + H+ => Diphosphate + Thiamin monophosphate | cytosol | 2.5.1.3 | WP_012113890.1 | -
TMPK: Thiamine-phosphate kinase | ATP + Thiamin monophosphate => ADP + Thiamine diphosphate | cytosol | 2.7.4.16 | WP_012116251.1 | -
THZPSN3: Thiazole phosphate synthesis | ATP + Dehydroglycine + 1-deoxy-D-xylulose 5-phosphate + H+ + IscS with bound sulfur + NADPH => 4-Methyl-5-(2-phosphoethyl)-thiazole + AMP + CO2 + 2 H2O + IscS sulfur acceptor protein + NADP+ + Diphosphate | cytosol | - | - | -
ICYSDS: ISC Cysteine desulfuration | L-Cysteine + IscS sulfur acceptor protein => L-Alanine + IscS with bound sulfur | cytosol | - | WP_011995786.1 or WP_012116440.1 | -
I2FE2SR: ISC [2Fe-2S] regeneration | [2Fe-1S] desulfurated iron-sulfur cluster + IscS with bound sulfur + IscU scaffold protein => 4 H+ + IscS sulfur acceptor protein + IscU with bound [2Fe-2S] cluster | cytosol | - | (WP_011995785.1 and WP_011995786.1) or (WP_011995785.1 and WP_012116440.1) | -
I2FE2SS2: ISC [2Fe-2S] Synthesis II | FADH2 + 2 Fe2+ + 2 IscS with bound sulfur + IscU with bound [2Fe-2S] cluster => FAD + 6 H+ + 2 IscS sulfur acceptor protein + IscU with two bound [2Fe-2S] clusters | cytosol | - | (WP_011995785.1 and WP_011995786.1) or (WP_011995785.1 and WP_012116440.1) | -
I4FE4SR: ISC [4Fe-4S] Reduction | FADH2 + 2 H+ + IscU with two bound [2Fe-2S] clusters => FAD + IscU with bound [4Fe-4S] cluster | cytosol | - | (WP_011995785.1 and WP_011995786.1) or (WP_011995785.1 and WP_012116440.1) | -
I4FE4ST: ISC [4Fe-4S] Transfer | 4 H+ + IscU with bound [4Fe-4S] cluster => [4Fe-4S] iron-sulfur cluster + IscU scaffold protein | cytosol | - | (WP_011995785.1 and WP_011995786.1) or (WP_011995785.1 and WP_012116440.1) | -
LIPOS: Lipoate synthase | [4Fe-4S] iron-sulfur cluster + 2 S-Adenosyl-L-methionine + H+ + NAD+ + Octanoate (protein bound) => [2Fe-2S] iron-sulfur cluster + 2 5'-Deoxyadenosine + 2 Fe2+ + Lipoate (protein bound) + 2 L-Methionine + NADH | cytosol | - | WP_012115869.1 | -
BTS5: Biotin synthase | [2Fe-2S] iron-sulfur cluster + S-Adenosyl-L-methionine + Dethiobiotin => [2Fe-1S] desulfurated iron-sulfur cluster + Biotin + 5'-Deoxyadenosine + H+ + L-Methionine | cytosol | - | WP_012113135.1 | -
S2FE2SR: SUF [2Fe-2S] regeneration | [2Fe-1S] desulfurated iron-sulfur cluster + ATP + H2O + SufBCD scaffold complex + SufSE with bound sulfur => ADP + 5 H+ + Phosphate + SufBCD with bound [2Fe-2S] cluster + SufSE sulfur acceptor complex | cytosol | - | (WP_011995765.1 and WP_012113424.1 and WP_012116437.1 and WP_012116438.1 and WP_012116439.1) or (WP_012113424.1 and WP_012116436.1 and WP_012116437.1 and WP_012116438.1 and WP_012116439.1) | -
S2FE2SS2: SUF [2Fe-2S] Synthesis II | ATP + FADH2 + 2 Fe2+ + H2O + SufBCD with bound [2Fe-2S] cluster + 2 SufSE with bound sulfur => ADP + FAD + 7 H+ + Phosphate + SufBCD with two bound [2Fe-2S] clusters + 2 SufSE sulfur acceptor complex | cytosol | - | - | -
S4FE4SR: SUF [4Fe-4S] Reduction | FADH2 + 2 H+ + SufBCD with two bound [2Fe-2S] clusters => FAD + SufBCD with bound [4Fe-4S] cluster | cytosol | - | WP_012116437.1 and WP_012116438.1 and WP_012116439.1 | -
S4FE4ST: SUF [4Fe-4S] Transfer | 4 H+ + SufBCD with bound [4Fe-4S] cluster => [4Fe-4S] iron-sulfur cluster + SufBCD scaffold complex | cytosol | - | WP_012116212.1 and WP_012116437.1 and WP_012116438.1 and WP_012116439.1 | -
SCYSDS: SUF Cysteine desulfuration | L-Cysteine + SufSE sulfur acceptor complex => L-Alanine + SufSE with bound sulfur | cytosol | - | (WP_011995765.1 and WP_012113424.1) or (WP_012113424.1 and WP_012116436.1) | -
S2FE2ST: SUF [2Fe-2S] Transfer | 4 H+ + SufBCD with bound [2Fe-2S] cluster => [2Fe-2S] iron-sulfur cluster + SufBCD scaffold complex | cytosol | - | WP_012116212.1 and WP_012116437.1 and WP_012116438.1 and WP_012116439.1 | -
BTS3r: Biotin synthase | Dethiobiotin + 2 Sulfur <=> Biotin + Hydrogen sulfide | cytosol | 2.8.1.6 | - | -
5DOAN: 5'-deoxyadenosine nuclosidase | 5'-Deoxyadenosine + H2O => 5'-deoxyribose + Adenine | cytosol | - | - | -
FCLT: Ferrochelatase | Fe2+ + Protoporphyrin => 2 H+ + Protoheme | cytosol | 4.99.1.1 | WP_012114805.1 | -
SHCHF: Sirohydrochlorin ferrochelatase | Fe2+ + Sirohydrochlorin => 3 H+ + Siroheme | cytosol | 4.99.1.4 | WP_012113096.1 or WP_012114395.1 | -
I2FE2ST: ISC [2Fe-2S] Transfer | 4 H+ + IscU with bound [2Fe-2S] cluster => [2Fe-2S] iron-sulfur cluster + IscU scaffold protein | cytosol | - | (WP_011995785.1 and WP_011995786.1) or (WP_011995785.1 and WP_012116440.1) | -
MOADSUx: MoaD sulfuration (nadh, assumed) | IscS with bound sulfur + MoaD Protein with bound AMP + NADH => AMP + IscS sulfur acceptor protein + MoaD Protein with thiocarboxylate + NAD+ | cytosol | - | - | -
MPTS: Molybdopterin synthase | Cyclic pyranopterin monophosphate + Cu2+ + 2 MoaD Protein with thiocarboxylate => 5 H+ + 2 MoaD Protein with carboxylate + Molybdopterin | cytosol | - | WP_012114366.1 and WP_012114367.1 | -
MPTSS: Molybdopterin synthase sulfurylase | ATP + H+ + MoaD Protein with carboxylate => MoaD Protein with bound AMP + Diphosphate | cytosol | - | - | -
MPTAT: Molybdopterin adenylyltransferase | ATP + H+ + Molybdopterin => Adenylated molybdopterin + Diphosphate | cytosol | 2.7.7.75 | WP_011995728.1 | -
BMOCOS: Bis-molybdenum cofactor synthase | Molybdenum cofactor + Adenylated molybdopterin => AMP + Bis-molybdenum cofactor + Cu2+ | cytosol | - | WP_012116342.1 | -
BMOGDS1: Bis-molybdopterin guanine dinucleotide synthase (single GDP) | Bis-molybdenum cofactor + GTP + H+ => Bis-molybdopterin mono-guanine dinucleotide + Diphosphate | cytosol | - | WP_012115452.1 or WP_012116394.1 | -
BMOGDS2: Bis-molybdopterin guanine dinucleotide synthase | Bis-molybdopterin mono-guanine dinucleotide + GTP + H+ => Bis-molybdopterin guanine dinucleotide + Diphosphate | cytosol | - | WP_012115452.1 or WP_012116394.1 | -
MOCOS: Molybdenum cofactor synthase | 2 H+ + Molybdate + Adenylated molybdopterin => AMP + Cu2+ + H2O + Molybdenum cofactor | cytosol | - | WP_012116342.1 | -
GLUCYS: Gamma-glutamylcysteine synthetase | ATP + L-Cysteine + L-Glutamate => ADP + Gamma-L-Glutamyl-L-cysteine + H+ + Phosphate | cytosol | 6.3.2.2 | - | -
GTHS: Glutathione synthetase | ATP + Gamma-L-Glutamyl-L-cysteine + Glycine => ADP + Reduced glutathione + H+ + Phosphate | cytosol | 6.3.2.3 | WP_011995996.1 | -
GTHOr: Glutathione oxidoreductase | Oxidized glutathione + H+ + NADPH <=> 2 Reduced glutathione + NADP+ | cytosol | 1.8.1.7 | WP_012114891.1 or WP_012115200.1 | -
GLUTRS: Glutamyl-tRNA synthetase | ATP + L-Glutamate + TRNA (Glu) => AMP + L-Glutamyl-tRNA(Glu) + Diphosphate | cytosol | 6.1.1.24 | WP_012116339.1 or WP_012116692.1 | -
GLUTRR: Glutamyl-tRNA reductase | L-Glutamyl-tRNA(Glu) + H+ + NADPH => L-Glutamate 1-semialdehyde + NADP+ + TRNA (Glu) | cytosol | 1.2.1.70 | - | -
G1SAT: Glutamate-1-semialdehyde aminotransferase | L-Glutamate 1-semialdehyde <=> 5-Amino-4-oxopentanoate | cytosol | 5.4.3.8 | - | -
PPBNGS: Porphobilinogen synthase | 2 5-Amino-4-oxopentanoate => H+ + 2 H2O + Porphobilinogen | cytosol | 4.2.1.24 | WP_041577635.1 | -
HMBS: Hydroxymethylbilane synthase | H2O + 4 Porphobilinogen => Hydroxymethylbilane + 4 Ammonium | cytosol | 4.3.1.8 | WP_012113178.1 | -
UPP3S: Uroporphyrinogen-III synthase | Hydroxymethylbilane => H2O + Uroporphyrinogen III | cytosol | 4.2.1.75 | - | -
UPP3MT: Uroporphyrinogen methyltransferase | 2 S-Adenosyl-L-methionine + Uroporphyrinogen III => 2 S-Adenosyl-L-homocysteine + Dihydrosirohydrochlorin + H+ | cytosol | 2.1.1.107 | WP_012113096.1 or WP_012114395.1 | -
SHCHD2: Sirohydrochlorin dehydrogenase (NAD) | Dihydrosirohydrochlorin + NAD+ => H+ + NADH + Sirohydrochlorin | cytosol | 1.3.1.76 | WP_012113096.1 or WP_012114395.1 | -
UPPDC1: Uroporphyrinogen decarboxylase (uroporphyrinogen III) | 4 H+ + Uroporphyrinogen III => 4 CO2 + Coproporphyrinogen III | cytosol | 4.1.1.37 | WP_012113849.1 | -
CPPPGO: Coproporphyrinogen oxidase (O2 required) | Coproporphyrinogen III + 2 H+ + O2 => 2 CO2 + 2 H2O + Protoporphyrinogen IX | cytosol | 1.3.3.3 | WP_012114940.1 | -
PPPGO: Protoporphyrinogen oxidase (aerobic) | 1.5 O2 + Protoporphyrinogen IX => 3 H2O + Protoporphyrin | cytosol | 1.3.3.4 | WP_012113848.1 or WP_049776150.1 | -
CPPPGO2: Oxygen Independent coproporphyrinogen-III oxidase | 2 S-Adenosyl-L-methionine + Coproporphyrinogen III => 2 CO2 + 2 5'-Deoxyadenosine + 2 L-Methionine + Protoporphyrinogen IX | cytosol | 1.3.99.22 | WP_012113770.1 | -
OHPBAT: O-Phospho-4-hydroxy-L-threonine:2-oxoglutarate aminotransferase | L-Glutamate + 2-Oxo-3-hydroxy-4-phosphobutanoate <=> 2-Oxoglutarate + O-Phospho-4-hydroxy-L-threonine | cytosol | 2.6.1.52 | - | -
4HTHRS: 4-Hydroxy-L-threonine synthase | H2O + O-Phospho-4-hydroxy-L-threonine => 4-Hydroxy-L-threonine + Phosphate | cytosol | 4.2.3.1 | WP_012115499.1 | -
4HTHRK: 4-Hydroxy-L-threonine kinase | 4-Hydroxy-L-threonine + ATP => ADP + H+ + O-Phospho-4-hydroxy-L-threonine | cytosol | 2.7.1 | - | -
AMMQLT8: S-adenosylmethione:2-demthylmenaquinole methyltransferase (menaquinone 8) | 2-Demethylmenaquinol 8 + S-Adenosyl-L-methionine => S-Adenosyl-L-homocysteine + H+ + Menaquinol 8 | cytosol | 2.1.1.163 | WP_011996061.1 or WP_049775906.1 | -
AMPMS: 4-amino-2-methyl-5-phosphomethylpyrimidine synthetase | 5-amino-1-(5-phospho-D-ribosyl)imidazole + H2O => 4-Amino-2-methyl-5-phosphomethylpyrimidine + 2 Formate + 4 H+ | cytosol | - | WP_012115490.1 | -
PMPK: Phosphomethylpyrimidine kinase | 4-Amino-2-methyl-5-phosphomethylpyrimidine + ATP => 2-Methyl-4-amino-5-hydroxymethylpyrimidine diphosphate + ADP | cytosol | 2.7.4.7 | WP_012116423.1 | -
AMPMS2: 4-amino-2-methyl-5-phosphomethylpyrimidine synthetase | 5-amino-1-(5-phospho-D-ribosyl)imidazole + H2O + NAD+ => 4-Amino-2-methyl-5-phosphomethylpyrimidine + 2 Formate + 3 H+ + NADH | cytosol | - | WP_012115490.1 | -
ASP1DC: Aspartate 1-decarboxylase | L-Aspartate + H+ => Beta-Alanine + CO2 | cytosol | 4.1.1.15 | WP_011995750.1 or WP_012114360.1 | -
PANTS: Pantothenate synthase | Beta-Alanine + ATP + (R)-Pantoate => AMP + H+ + (R)-Pantothenate + Diphosphate | cytosol | 6.3.2.1 | WP_012113129.1 or WP_012116513.1 | -
PNTK: Pantothenate kinase | ATP + (R)-Pantothenate => D-4'-Phosphopantothenate + ADP + H+ | cytosol | 2.7.1.33 | WP_012114307.1 | -
PPNCL2: Phosphopantothenate-cysteine ligase | D-4'-Phosphopantothenate + CTP + L-Cysteine => N-((R)-4-Phosphopantothenoyl)-L-cysteine + CMP + H+ + Diphosphate | cytosol | 6.3.2.5 | WP_011995757.1 | -
PPCDC: Phosphopantothenoylcysteine decarboxylase | N-((R)-4-Phosphopantothenoyl)-L-cysteine + H+ => CO2 + Pantetheine 4'-phosphate | cytosol | 4.1.1.36 | WP_011995757.1 | -
PTPATi: Pantetheine-phosphate adenylyltransferase | ATP + H+ + Pantetheine 4'-phosphate => Dephospho-CoA + Diphosphate | cytosol | 2.7.7.3 | WP_012115759.1 | -
DPCOAK: Dephospho-CoA kinase | ATP + Dephospho-CoA => ADP + CoA + H+ | cytosol | 2.7.1.24 | WP_012113853.1 | -
ASPO3: L-aspartate oxidase | L-Aspartate + Ubiquinone-8 => H+ + Iminoaspartate + Ubiquinol-8 | cytosol | - | WP_012115905.1 | -
ASPO5: L-aspartate oxidase | L-Aspartate + Fumarate => H+ + Iminoaspartate + Succinate | cytosol | 1.5.99 | WP_012113202.1 or WP_012115905.1 | -
ASPO6: L-aspartate oxidase | L-Aspartate + O2 => H+ + Hydrogen peroxide + Iminoaspartate | cytosol | 1.4.3.16 | WP_012113202.1 or WP_012115905.1 | -
BTS2: Biotin synthase (ala-L producing) | L-Cysteine + Dethiobiotin => L-Alanine + Biotin + 2 H+ | cytosol | - | WP_012113135.1 | -
BTS4: Biotin synthase | S-Adenosyl-L-methionine + Dethiobiotin + Sulfur => Biotin + 5'-Deoxyadenosine + H+ + L-Methionine | cytosol | 2.8.1.6 | WP_012113135.1 | -
CPMPS: Cyclic pyranopterin monophosphate synthase | GTP + H2O => Cyclic pyranopterin monophosphate + Diphosphate | cytosol | 4.1.99.18 | WP_012116343.1 and WP_081437002.1 | -
DB4PS: 3,4-Dihydroxy-2-butanone-4-phosphate synthase | D-Ribulose 5-phosphate => 3,4-dihydroxy-2-butanone 4-phosphate + Formate + H+ | cytosol | 4.1.99.12 | WP_012114062.1 or WP_012116104.1 | -
RBFSa: Riboflavin synthase | 4-(1-D-Ribitylamino)-5-aminouracil + 3,4-dihydroxy-2-butanone 4-phosphate => 6,7-Dimethyl-8-(1-D-ribityl)lumazine + 2 H2O + Phosphate | cytosol | 2.5.1.78 | WP_012116249.1 | -
RBFSb: Riboflavin synthase | 2 6,7-Dimethyl-8-(1-D-ribityl)lumazine => 4-(1-D-Ribitylamino)-5-aminouracil + Riboflavin | cytosol | 2.5.1.9 | WP_012116249.1 | -
RBFK: Riboflavin kinase | ATP + Riboflavin => ADP + FMN + H+ | cytosol | 2.7.1.26 | WP_012113866.1 | -
FMNAT: FMN adenylyltransferase | ATP + FMN + H+ => FAD + Diphosphate | cytosol | 2.7.7.2 | WP_012113866.1 | -
FMNRx: FMN reductase | FMN + H+ + NADH => Reduced FMN + NAD+ | cytosol | 1.5.1.42 | WP_012113347.1 or WP_012115169.1 | -
FMNRx2: FMN reductase | FMN + H+ + NADPH => Reduced FMN + NADP+ | cytosol | 1.5.1.39 | WP_012115169.1 | -
E4PD: Erythrose 4-phosphate dehydrogenase | D-Erythrose 4-phosphate + H2O + NAD+ <=> 4-Phospho-D-erythronate + 2 H+ + NADH | cytosol | 1.2.1.72 | WP_012115051.1 | -
PERD: Erythronate 4-phosphate (4per) dehydrogenase | 4-Phospho-D-erythronate + NAD+ <=> H+ + NADH + 2-Oxo-3-hydroxy-4-phosphobutanoate | cytosol | 1.1.1.290 | - | -
GDPDPK: GDP diphosphokinase | ATP + GDP => AMP + H+ + Guanosine 3',5'-bis(diphosphate) | cytosol | 2.7.6.5 | WP_012115849.1 | -
PPGPPDP: Guanosine-3',5'-bis(diphosphate) 3'-diphosphatase | H2O + Guanosine 3',5'-bis(diphosphate) => GDP + Diphosphate | cytosol | 3.1.7.2 | WP_012116361.1 | -
GTHRDHpp: Glutathione hydralase (periplasmic) | Reduced glutathione + H2O => Cys-Gly + L-Glutamate | periplasm | 3.4.19, 3.4.19.13 | - | -
GTPCI: GTP cyclohydrolase I | GTP + H2O => 2-Amino-4-hydroxy-6-(erythro-1,2,3-trihydroxypropyl)dihydropteridine triphosphate + Formate + H+ | cytosol | 3.5.4.16 | WP_012113672.1 or WP_012116257.1 | -
DNTPPA: Dihydroneopterin triphosphate pyrophosphatase | 2-Amino-4-hydroxy-6-(erythro-1,2,3-trihydroxypropyl)dihydropteridine triphosphate + H2O => Dihydroneopterin monophosphate + H+ + Diphosphate | cytosol | 3.6.1.67 | WP_011996123.1 or WP_012114170.1 or WP_012114607.1 or WP_012115958.1 or WP_012116275.1 | -
DNMPPA: Dihydroneopterin monophosphate dephosphorylase | Dihydroneopterin monophosphate + H2O => Dihydroneopterin + Phosphate | cytosol | 3.6.1.- | WP_011996123.1 or WP_012113497.1 or WP_012114170.1 or WP_012115958.1 or WP_012116275.1 | -
DHNPA2r: Dihydroneopterin aldolase reversible | Dihydroneopterin <=> 6-hydroxymethyl dihydropterin + Glycolaldehyde | cytosol | 4.1.2.25 | WP_012115504.1 | -
HPPK2: 6-hydroxymethyl-dihydropterin pyrophosphokinase | 6-hydroxymethyl dihydropterin + ATP => 6-hydroxymethyl-dihydropterin pyrophosphate + AMP + H+ | cytosol | 2.7.6.3 | WP_012114511.1 | -
GTPCII2: GTP cyclohydrolase II (25drapp) | GTP + 3 H2O => 2,5-Diamino-6-(ribosylamino)-4-(3H)-pyrimidinone 5'-phosphate + Formate + 2 H+ + Diphosphate | cytosol | 3.5.4.25 | WP_012114062.1 or WP_012116104.1 | -
DHPPDA2: Diaminohydroxyphosphoribosylaminopryrimidine deaminase (25drapp) | 2,5-Diamino-6-(ribosylamino)-4-(3H)-pyrimidinone 5'-phosphate + H+ + H2O => 5-Amino-6-(5'-phosphoribosylamino)uracil + Ammonium | cytosol | 3.5.4.26 | WP_012116247.1 | -
APRAUR: 5-amino-6-(5-phosphoribosylamino)uracil reductase | 5-Amino-6-(5'-phosphoribosylamino)uracil + H+ + NADPH => 5-Amino-6-(5'-phosphoribitylamino)uracil + NADP+ | cytosol | 1.1.1.193 | WP_012116247.1 | -
PMDPHT: Pyrimidine phosphatase | 5-Amino-6-(5'-phosphoribitylamino)uracil + H2O => 4-(1-D-Ribitylamino)-5-aminouracil + Phosphate | cytosol | 3.1.3.- | - | -
GTPDPK: GTP diphosphokinase | ATP + GTP => AMP + Guanosine 3'-diphosphate 5'-triphosphate + H+ | cytosol | 2.7.6.5 | WP_012113674.1 or WP_012115849.1 | -
GDPTPDP: Guanosine 3'-diphosphate 5'-triphosphate 3'-diphosphatase | Guanosine 3'-diphosphate 5'-triphosphate + H2O => GTP + Diphosphate | cytosol | 3.1.7.2 | WP_012116361.1 | -
HMPK1: Hydroxymethylpyrimidine kinase (ATP) | 4-Amino-5-hydroxymethyl-2-methylpyrimidine + ATP => 4-Amino-2-methyl-5-phosphomethylpyrimidine + ADP + H+ | cytosol | 2.7.1.49 | WP_012113345.1 or WP_012116423.1 | -
ICHORS: Isochorismate synthase | Chorismate <=> Isochorismate | cytosol | 5.4.4.2 | - | -
LIPOCT: Lipoyl(octanoyl) transferase | H+ + Octanoyl-ACP (n-C8:0ACP) => Acyl carrier protein + Octanoate (protein bound) | cytosol | - | WP_012116050.1 | -
MOHMT: 3-methyl-2-oxobutanoate hydroxymethyltransferase | 3-Methyl-2-oxobutanoate + H2O + 5,10-Methylenetetrahydrofolate => 2-Dehydropantoate + 5,6,7,8-Tetrahydrofolate | cytosol | 2.1.2.11 | WP_012113463.1 | -
DPR: 2-dehydropantoate 2-reductase | 2-Dehydropantoate + H+ + NADPH => NADP+ + (R)-Pantoate | cytosol | 1.1.1.169 | WP_011996138.1 | -
NADDP: NAD diphosphatase | H2O + NAD+ => AMP + 2 H+ + NMN | cytosol | 3.6.1.9 | WP_012113785.1 or WP_012114648.1 | -
NMNAT: Nicotinamide-nucleotide adenylyltransferase | ATP + H+ + NMN => NAD+ + Diphosphate | cytosol | 2.7.7.18 | WP_049775908.1 | -
NADK: NAD kinase | ATP + NAD+ => ADP + H+ + NADP+ | cytosol | 2.7.1.23 | WP_012113666.1 | -
NADN: NAD nucleosidase | H2O + NAD+ => ADPribose + H+ + Nicotinamide | cytosol | 3.5.1.- | - | -
NNAM: Nicotinamidase | H2O + Nicotinamide => Nicotinate + Ammonium | cytosol | 3.5.1.19 | WP_049776078.1 | -
NAMNPP: Nicotinic acid mononucleotide pyrophosphorylase | ATP + H2O + Nicotinate + 5-Phospho-alpha-D-ribose 1-diphosphate => ADP + Nicotinate D-ribonucleotide + Phosphate + Diphosphate | cytosol | 6.3.4.21 | WP_012114385.1 | -
NADS1: NAD synthase (nh3) | ATP + Deamino-NAD+ + Ammonium => AMP + H+ + NAD+ + Diphosphate | cytosol | 6.3.1.5 | WP_012113397.1 | -
NMNR: Nmn hydrolysis | H2O + NMN => Phosphate + N Ribosylnicotinamide C11H15N2O5 | extracellular space | 3.1.3.5 | WP_012115168.1 | -
RNMK: Ribosylnicotinamide kinase | ATP + N Ribosylnicotinamide C11H15N2O5 => ADP + H+ + NMN | cytosol | 2.7.1.22 | WP_012113473.1 | -
SUCBZS: O-succinylbenzoate-CoA synthase | 2-Succinyl-6-hydroxy-2,4-cyclohexadiene-1-carboxylate => H2O + O-Succinylbenzoate | cytosol | 4.2.1.113 | - | -
SUCBZL: O-succinylbenzoate-CoA ligase | ATP + CoA + O-Succinylbenzoate => AMP + Diphosphate + O-Succinylbenzoyl-CoA | cytosol | 6.2.1.26 | WP_012113026.1 | -
NPHS: Naphthoate synthase | O-Succinylbenzoyl-CoA => CoA + 1,4-Dihydroxy-2-naphthoate | cytosol | 4.1.3.36 | WP_012112931.1 or WP_012114504.1 | -
TYRL: Tyrosine lyase | S-Adenosyl-L-methionine + NADPH + L-Tyrosine => P-Cresol + 5'-Deoxyadenosine + Dehydroglycine + H+ + L-Methionine + NADP+ | cytosol | 4.1.99.19 | WP_012114253.1 | -

Genes: WP_012115499.1, WP_012115111.1, WP_012115556.1, WP_012115557.1, WP_012116347.1, WP_041576061.1, WP_011996061.1, WP_049775906.1, WP_012115490.1, WP_012116247.1, WP_011995750.1, WP_012114360.1, WP_012115905.1, WP_012113202.1, WP_012116342.1, WP_012115452.1, WP_012116394.1, WP_012113135.1, WP_012113401.1, WP_012116343.1, WP_081437002.1, WP_012114940.1, WP_012113770.1, WP_012114062.1, WP_012116104.1, WP_012113441.1, WP_012113720.1, WP_012115504.1, WP_081437170.1, WP_012113393.1, WP_081437135.1, WP_012114257.1, WP_012114375.1, WP_011996123.1, WP_012113497.1, WP_012114170.1, WP_012115958.1, WP_012116275.1, WP_012114607.1, WP_012113853.1, WP_011996138.1, WP_012116403.1, WP_012115051.1, WP_012114805.1, WP_012113866.1, WP_012113347.1, WP_012115169.1, WP_012115849.1, WP_012116361.1, WP_012116339.1, WP_012116692.1, WP_012115553.1, WP_012114891.1, WP_012115200.1, WP_011995996.1, WP_012113672.1, WP_012116257.1, WP_012113674.1, WP_012116616.1, WP_012113178.1, WP_012113345.1, WP_012116423.1, WP_012114511.1, WP_011995785.1, WP_011995786.1, WP_012116440.1, WP_012116102.1, WP_012116050.1, WP_012115869.1, WP_012113912.1, WP_012116002.1, WP_012116372.1, WP_012113463.1, WP_011995728.1, WP_012114366.1, WP_012114367.1, WP_012113785.1, WP_012114648.1, WP_012113666.1, WP_012113397.1, WP_012114385.1, WP_049775908.1, WP_012115168.1, WP_049776078.1, WP_011995826.1, WP_012113201.1, WP_012112931.1, WP_012114504.1, WP_012113129.1, WP_012116513.1, WP_041575493.1, WP_012114825.1, WP_012115850.1, WP_012114307.1, WP_041577635.1, WP_011995757.1, WP_012113848.1, WP_049776150.1, WP_012115759.1, WP_012113203.1, WP_012116249.1, WP_012113473.1, WP_011995765.1, WP_012113424.1, WP_012116437.1, WP_012116438.1, WP_012116439.1, WP_012116436.1, WP_012116212.1, WP_012113096.1, WP_012114395.1, WP_012113026.1, WP_012114251.1, WP_012114253.1, WP_012116251.1, WP_012113890.1, WP_012116405.1, WP_012113849.1